# Phosphotransferase system (PTS) - Neopusillimonas aestuarii
KEGG pathway pud02060
Organism: Neopusillimonas aestuarii (Prokaryotes > Bacteria > Betaproteobacteria > Neopusillimonas)
The steps and any description are KEGG's general ones. This genome's genes are matched to them by orthology.
Only part of this genome's gene assignments is listed here.
Class: Environmental Information Processing > Membrane transport

## Interactions and regulation (reference wiring, genes placed by orthology)
Key: -> activation, -| inhibition, => induced expression, =| repressed expression, --- binding, -+- dissociation, ..> indirect effect, -/- lost interaction, ... state change.
D-Mannose is linked to G9Q38_10295 [manXa] (relation type not given)
G9Q38_10295 [manXa] is linked to D-Mannose 6-phosphate (relation type not given)
Nitrogen is linked to G9Q38_05525 [ptsN] (relation type not given)

## Genes
G9Q38_10295: PTS sugar transporter subunit IIA [K02793; EC 2.7.1.191]
G9Q38_05525: PTS transporter subunit EIIA [K02806; EC 2.7.1.-]
ptsP (G9Q38_10305): phosphoenolpyruvate--protein phosphotransferase [K08483; EC 2.7.3.9]
